# Chromatin organisation > chromatin structure > DNA bridging > linker histone (H1)

Organism: Vanilla planifolia
Source: MapMan bin assignment (PLAZA 5.0)

Genes assigned to this bin (4):
- HPP92_009686
- HPP92_024333
- HPP92_024779
- HPP92_014628

Identifier: 12.1.2.1
Parent bin: Chromatin organisation > chromatin structure > DNA bridging
